Nucleotide Metabolism in Streptomyces thermoautotrophicus UBT1
Subsystem of EMBL GEMs Streptomyces thermoautotrophicus UBT1, a genome-scale metabolic model of Streptomyces thermoautotrophicus UBT1. It holds 3 reactions and 3 genes.
The model file names no subsystems; reactions are grouped by the subsystem or pathway that their identifiers have in BiGG, VMH, KEGG or MetaCyc, so a group may be only a fragment of its pathway.

reaction | equation | compartment | EC | gene rule | PMID
ADK2: Adenylate kinase (Inorganic triphosphate) | AMP + Inorganic triphosphate <-> ADP + Diphosphate | cytosol | 2.7.4.3 | WP_066889861.1 | -
CTPS1: CTP synthase  NH3 | ATP + Ammonium + UTP -> ADP + CTP + 2 H+ + Phosphate | cytosol | 6.3.4.2 | WP_066886682.1 | -
MCSNAH: 5-Methylcytosine aminohydrolase | H+ + H2O + 5-Methylcytosine <-> Ammonium + Thymine | cytosol | 3.5.4.1 | WP_066892279.1 | -